4-Aminobutanoate Degradation I (SMP0360883, PW366705)

Organism: Cedecea davisae DSM 4568
Category: Metabolite Pathway / Metabolic
Propagated by homology from SMP0002080

Proteins
ALDEHYDE DEHYDROGENASE

Genes in the diagram
HMPREF0201_03925, HMPREF0201_00086

Compounds and other labels in the diagram
Hydrogen Ion; L-Glutamic acid; NAD; NADH; Oxoglutaric acid; Putrescine; Succinic acid; Succinic acid semialdehyde; Water; γ-Aminobutyric acid

Description
Putrescine is an organic chemical produced when amino acids are broken down in organsisms, both living and dead. It can be used as a carbon and nitrogen source in E. coli, and is broken down into gamma-aminobutyric acid (GABA). In this pathway, GABA from putrescine degradation reacts with oxoglutaric acid in a reversible reaction catalyzed by 4-aminobutyrate aminotransferase. This reaction forms succinic acid semialdehyde, as well as L-glutamic acid as a byproduct. Succinic acid semialdehyde is then converted to succinic acid in a reaction catalyzed by succinate-semialdehyde dehydrogenase, using NAD as a cofactor. Succinic acid can then be used by the bacteria in the TCA cycle.